Clusters of the STRING functional association network
Organism: Aspergillus nidulans FGSC A4

N-Glycan biosynthesis, and dolichyl-P-Man:Man(7)GlcNAc(2)-PP-dolichol alpha-1,6-mannosyltransferase: ANIA_03592, ANIA_03588, ANIA_04031, ANIA_11054, ANIA_10702, ANIA_01455, ANIA_00104, ANIA_10118, ANIA_01278, ANIA_09503, ANIA_07715, ANIA_07472, ANIA_07426, alg8, rglA, ANIA_07120, ANIA_06992, ANIA_06610, ANIA_06606, alg10, ANIA_05888, ANIA_05736, ANIA_04947, ANIA_04864, ANIA_04683, ANIA_04623, ANIA_02140, ANIA_01683
Oligosaccharyltransferase complex, and Glucosidase II complex: ANIA_03592, ANIA_04031, ANIA_11054, ANIA_10702, ANIA_01455, ANIA_07472, ANIA_07426, ANIA_07120, ANIA_06606, alg10, ANIA_04683, ANIA_04623, ANIA_02140, ANIA_01683
Oligosaccharyltransferase complex: ANIA_04031, ANIA_01455, ANIA_07472, ANIA_07426, ANIA_04683, ANIA_01683
Glucosidase II complex, and UDP-glucose metabolic process: ANIA_03592, ANIA_11054, ANIA_10702, ANIA_06606, ANIA_04623
Small-subunit processome: ANIA_05875, ANIA_10865, ANIA_08293, ANIA_04226, ANIA_08183, ANIA_05010, ANIA_04298, ANIA_11162, ANIA_10352, ANIA_01533, ANIA_00745, ANIA_00647, bfr2, ANIA_07458, ANIA_06334, ANIA_06265, ANIA_06171, utp10, ANIA_05340, ANIA_04648, ANIA_04460, ANIA_04456, ANIA_03938, ANIA_03794, ANIA_03455, nop58, ANIA_02759, ANIA_02147, ANIA_02077, ANIA_01983, ANIA_01434, ANIA_00796, ANIA_00305, NAT10
Dolichol-linked oligosaccharide biosynthetic process, and Glycosyl transferase, ALG6/ALG8: ANIA_03588, ANIA_00104, ANIA_10118, ANIA_01278, ANIA_07715, alg8, ANIA_06992, ANIA_06610, ANIA_05888, ANIA_05736, ANIA_04947, ANIA_04864
Oligosaccharide-lipid intermediate biosynthetic process: ANIA_03588, ANIA_00104, ANIA_10118, ANIA_07715, alg8, ANIA_04864
UDP-N-acetylglucosamine transferase complex, and Dolichol-phosphate-mannose synthase complex: ANIA_06992, ANIA_06610, ANIA_05888, ANIA_05736, ANIA_04947
Small-subunit processome: ANIA_05875, ANIA_10865, ANIA_08293, ANIA_04226, ANIA_08183, ANIA_05010, ANIA_04298, ANIA_11162, ANIA_10352, ANIA_01533, ANIA_00745, ANIA_07458, ANIA_06334, ANIA_06265, utp10, ANIA_04648, ANIA_04460, ANIA_04456, ANIA_03938, ANIA_03794, ANIA_03455, nop58, ANIA_02759, ANIA_02147, ANIA_01983, ANIA_01434, ANIA_00796, ANIA_00305
Small-subunit processome: ANIA_08293, ANIA_08183, ANIA_05010, ANIA_04298, ANIA_10352, ANIA_01533, ANIA_00745, ANIA_07458, ANIA_06334, utp10, ANIA_04648, ANIA_04460, ANIA_04456, ANIA_03794, nop58, ANIA_01983, ANIA_00305
Mannosyl-oligosaccharide mannosidase activity: ANIA_03566, ANIA_05748, ANIA_03733, mns1B, ANIA_00551
Rough endoplasmic reticulum, and Signal peptidase complex: ANIA_09460, ANIA_11133, ANIA_10987, cyn1, ANIA_07721, ANIA_07282, ANIA_06941, ANIA_06269, ANIA_04589, ANIA_03149, sec11, ANIA_01525, ANIA_01442, ANIA_00834, ANIA_00417
Post-translational protein targeting to membrane, translocation: ANIA_07721, ANIA_06269, ANIA_04589, ANIA_01442, ANIA_00834, ANIA_00417
Pwp2p-containing subcomplex of 90S preribosome, and t-UTP complex: ANIA_08293, ANIA_08183, ANIA_05010, ANIA_04298, ANIA_07458, ANIA_06334, utp10, ANIA_04460, ANIA_03794, ANIA_01983, ANIA_00305
Pwp2p-containing subcomplex of 90S preribosome, and Bms1/Tsr1-type G domain: ANIA_08183, ANIA_05010, ANIA_07458, ANIA_06334, ANIA_04460, ANIA_00305
Signal peptidase complex: ANIA_09460, ANIA_11133, cyn1, ANIA_07282, sec11
Mixed, incl. Inflammasomes, and Basic-leucine zipper domain: ANIA_10384, ANIA_02763, ANIA_08164, ANIA_01686, ANIA_00835
Mixed, incl. (1->6)-beta-D-glucan metabolic process, and Glycosphingolipid biosynthetic process: ANIA_10779, ANIA_06534, rot1, ANIA_05684, ANIA_01781
GPI anchor metabolic process: ANIA_06496, ANIA_04235, ANIA_11047, ANIA_10439, ANIA_10611, ANIA_11232, ANIA_11233, ANIA_10639, ANIA_00049, ANIA_11234, ANIA_03372, ANIA_08730, ANIA_08070, mcd4, bst1, ANIA_06589, ANIA_05938, ANIA_05011, ANIA_04548, ANIA_04171, ANIA_03826, ANIA_03770, gpi14, smp3, gpi10, ANIA_01775, tsc10, ANIA_00871, gwt1, ANIA_00636
GPI anchor metabolic process: ANIA_06496, ANIA_11047, ANIA_10439, ANIA_10611, ANIA_11232, ANIA_11233, ANIA_10639, ANIA_00049, ANIA_11234, ANIA_08730, ANIA_08070, mcd4, bst1, ANIA_06589, ANIA_05938, ANIA_03826, ANIA_03770, gpi14, smp3, gpi10, ANIA_01775, tsc10, ANIA_00871, gwt1, ANIA_00636
Glycosylphosphatidylinositol (GPI)-anchor biosynthesis, and Regulation of immune effector process: ANIA_06496, ANIA_10439, ANIA_10639, ANIA_08730, mcd4, bst1, ANIA_06589, ANIA_03826, gpi14, smp3, gpi10, ANIA_01775, tsc10, ANIA_00871, gwt1
Caspase complex: ANIA_10439, ANIA_10639, ANIA_03826, ANIA_01775, ANIA_00871
Mannose-ethanolamine phosphotransferase activity, and GPI mannosyltransferase: ANIA_06496, mcd4, smp3, gpi10, tsc10
Phosphatidylinositol N-acetylglucosaminyltransferase activity, and Synthesis of glycosylphosphatidylinositol (GPI): ANIA_11047, ANIA_10611, ANIA_11232, ANIA_11233, ANIA_00049, ANIA_11234, ANIA_08070, ANIA_00636
Cilium, and Sterol esterase activity: ANIA_04645, ANIA_10578, ANIA_09254, ANIA_06051, ANIA_04684, ANIA_04647, ANIA_01798, ANIA_01262
t-UTP complex, and Mpp10 complex: ANIA_08293, ANIA_04298, utp10, ANIA_03794, ANIA_01983
Steroid biosynthetic process, and Carbon-nitrogen ligase activity, with glutamine as amido-N-donor: ANIA_05837, ANIA_03638, ANIA_03539, ANIA_04042, ANIA_10479, ANIA_11065, ANIA_04592, ANIA_05091, ANIA_10559, ANIA_06973, ANIA_07211, ANIA_11008, ANIA_11081, ANIA_10647, ANIA_10648, ANIA_05585, ANIA_10694, ANIA_10396, ANIA_03349, ANIA_09214, ANIA_09193, ANIA_08907, ANIA_02165, ANIA_01593, ANIA_00451, ANIA_00918, ANIA_09395, ANIA_09275, ANIA_09189, ANIA_08967, ANIA_08833, ANIA_08492, ANIA_08420, ANIA_08283, ANIA_08249, ANIA_07575, ANIA_07146, AIM41, ANIA_06506, ANIA_05862, ANIA_05462, ANIA_04923, ANIA_04625, ANIA_04243, ANIA_04117, ANIA_04094, ANIA_03869, ANIA_03817, ANIA_02891, ANIA_02830, ANIA_02684, ANIA_02573, ANIA_02311, ANIA_01901, ANIA_01614, ANIA_01127, ANIA_00949, ANIA_00851, AN0656, ANIA_00254
Steroid biosynthetic process, and Oxidosqualene cyclase activity: ANIA_05837, ANIA_03638, ANIA_03539, ANIA_04042, ANIA_10479, ANIA_11065, ANIA_04592, ANIA_10559, ANIA_06973, ANIA_07211, ANIA_11008, ANIA_11081, ANIA_10647, ANIA_10648, ANIA_05585, ANIA_10694, ANIA_10396, ANIA_03349, ANIA_09214, ANIA_09193, ANIA_08907, ANIA_01593, ANIA_00451, ANIA_00918, ANIA_09395, ANIA_09275, ANIA_09189, ANIA_08967, ANIA_08833, ANIA_08492, ANIA_08420, ANIA_08283, ANIA_08249, ANIA_07575, ANIA_07146, ANIA_06506, ANIA_05862, ANIA_05462, ANIA_04923, ANIA_04243, ANIA_04117, ANIA_04094, ANIA_03869, ANIA_03817, ANIA_02891, ANIA_02830, ANIA_02684, ANIA_02573, ANIA_02311, ANIA_01901, ANIA_01614, ANIA_00949, ANIA_00851, AN0656, ANIA_00254
Steroid biosynthetic process, and Oxidosqualene cyclase activity: ANIA_05837, ANIA_03638, ANIA_03539, ANIA_04042, ANIA_11065, ANIA_04592, ANIA_10559, ANIA_06973, ANIA_07211, ANIA_11008, ANIA_11081, ANIA_10647, ANIA_10648, ANIA_05585, ANIA_10694, ANIA_10396, ANIA_03349, ANIA_09214, ANIA_08907, ANIA_01593, ANIA_00451, ANIA_00918, ANIA_09395, ANIA_09275, ANIA_09189, ANIA_08967, ANIA_08420, ANIA_08283, ANIA_08249, ANIA_07575, ANIA_07146, ANIA_06506, ANIA_05862, ANIA_05462, ANIA_04923, ANIA_04243, ANIA_04117, ANIA_04094, ANIA_03869, ANIA_03817, ANIA_02830, ANIA_02684, ANIA_02573, ANIA_02311, ANIA_01901, ANIA_01614, ANIA_00949, ANIA_00851, AN0656, ANIA_00254
Steroid biosynthetic process: ANIA_03638, ANIA_03539, ANIA_04042, ANIA_11065, ANIA_04592, ANIA_06973, ANIA_11008, ANIA_11081, ANIA_10647, ANIA_10648, ANIA_05585, ANIA_10694, ANIA_10396, ANIA_03349, ANIA_09214, ANIA_08907, ANIA_01593, ANIA_00451, ANIA_00918, ANIA_09395, ANIA_09275, ANIA_09189, ANIA_08420, ANIA_08283, ANIA_08249, ANIA_07575, ANIA_07146, ANIA_06506, ANIA_05862, ANIA_05462, ANIA_04923, ANIA_04243, ANIA_04117, ANIA_04094, ANIA_03869, ANIA_03817, ANIA_02830, ANIA_02684, ANIA_02573, ANIA_02311, ANIA_01901, ANIA_01614, ANIA_00949, ANIA_00851, ANIA_00254
Steroid biosynthesis, and Steroid biosynthetic process: ANIA_03638, ANIA_03539, ANIA_04042, ANIA_11065, ANIA_06973, ANIA_11008, ANIA_11081, ANIA_10647, ANIA_10648, ANIA_05585, ANIA_10694, ANIA_10396, ANIA_08907, ANIA_01593, ANIA_00451, ANIA_09275, ANIA_09189, ANIA_08283, ANIA_08249, ANIA_07575, ANIA_07146, ANIA_06506, ANIA_05862, ANIA_05462, ANIA_04923, ANIA_04243, ANIA_04094, ANIA_03869, ANIA_03817, ANIA_02684, ANIA_02573, ANIA_02311, ANIA_01901, ANIA_01614, ANIA_00949, ANIA_00851, ANIA_00254
Steroid biosynthesis, and Ergosterol biosynthetic process: ANIA_03638, ANIA_04042, ANIA_11065, ANIA_06973, ANIA_11008, ANIA_11081, ANIA_10648, ANIA_05585, ANIA_10694, ANIA_10396, ANIA_08907, ANIA_01593, ANIA_00451, ANIA_09275, ANIA_08283, ANIA_08249, ANIA_07575, ANIA_07146, ANIA_06506, ANIA_05862, ANIA_05462, ANIA_04923, ANIA_04094, ANIA_03869, ANIA_03817, ANIA_02684, ANIA_02573, ANIA_02311, ANIA_01901, ANIA_01614, ANIA_00851
Steroid biosynthesis, and C-4 methylsterol oxidase activity: ANIA_03638, ANIA_04042, ANIA_11065, ANIA_06973, ANIA_11008, ANIA_11081, ANIA_10648, ANIA_05585, ANIA_10694, ANIA_10396, ANIA_08907, ANIA_00451, ANIA_09275, ANIA_08283, ANIA_08249, ANIA_07575, ANIA_07146, ANIA_06506, ANIA_05862, ANIA_05462, ANIA_04094, ANIA_02684, ANIA_02573, ANIA_01901, ANIA_01614, ANIA_00851
Steroid biosynthesis: ANIA_04042, ANIA_11065, ANIA_06973, ANIA_11008, ANIA_11081, ANIA_10648, ANIA_05585, ANIA_10396, ANIA_08907, ANIA_00451, ANIA_08283, ANIA_08249, ANIA_07575, ANIA_07146, ANIA_06506, ANIA_05862, ANIA_04094, ANIA_02684, ANIA_02573, ANIA_01901
Steroid biosynthesis: ANIA_11065, ANIA_06973, ANIA_11081, ANIA_05585, ANIA_10396, ANIA_08907, ANIA_00451, ANIA_08283, ANIA_08249, ANIA_07575, ANIA_07146, ANIA_06506, ANIA_05862, ANIA_04094, ANIA_01901
C-3 sterol dehydrogenase (C-4 sterol decarboxylase) activity, and Fatty acid hydroxylase: ANIA_06973, ANIA_11081, ANIA_05585, ANIA_10396, ANIA_08907, ANIA_07575, ANIA_06506, ANIA_05862
Ergosterol biosynthesis ERG4/ERG24 family, and Squalene epoxidase: ANIA_04042, ANIA_11008, ANIA_10648, ANIA_02684, ANIA_02573
Hydroxymethylglutaryl-coenzyme A reductase, and GHMP kinases C terminal: ANIA_01593, ANIA_04923, ANIA_03869, ANIA_03817, ANIA_02311
Small-subunit processome: ANIA_05875, ANIA_10865, ANIA_04226, ANIA_11162, ANIA_06265, ANIA_03938, ANIA_03455, ANIA_02759, ANIA_02147, ANIA_01434, ANIA_00796
Cytochrome P450, E-class, CYP52, fungi, and Acetoacetate decarboxylase domain superfamily: asqM, ANIA_07131, ANIA_06742, ANIA_03917, ANIA_02653
